A KEGG organism pathway
Organism: Mariprofundus ferrinatatus (Prokaryotes > Bacteria > other Pseudomonadota > Mariprofundus)
Derived from the reference map by orthology, which does not show that the pathway is active here.

[Reaction sequence 1 (genes listed for only part of it)]
(1) Triacylglycerol => 1,2-Diacyl-sn-glycerol. Triacylglycerol + H2O <=> 1,2-Diacyl-sn-glycerol + Fatty acid (R02250, EC 3.1.1.3). Catalysed by triacylglycerol lipase: Ga0123462_1570.
(2) 1,2-Diacyl-sn-glycerol => 1-Acylglycerol. 1,2-Diacyl-sn-glycerol + H2O <=> 1-Acylglycerol + Fatty acid (R02687, EC 3.1.1.3). Catalysed by triacylglycerol lipase: Ga0123462_1570.
(3) 1-Acylglycerol => Glycerol. Reaction R01351. No gene is listed for this step.

[Further reactions]
- 1-Acyl-sn-glycerol 3-phosphate => Phosphatidate. Phosphatidate + CoA <=> 1-Acyl-sn-glycerol 3-phosphate + Acyl-CoA (R02241, EC 2.3.1.51). Catalysed by 1-acyl-sn-glycerol-3-phosphate acyltransferase: Ga0123462_0480, Ga0123462_1338.
- Acyl phosphate + sn-Glycerol 3-phosphate => 1-Acyl-sn-glycerol 3-phosphate. Acyl phosphate + sn-Glycerol 3-phosphate <=> 1-Acyl-sn-glycerol 3-phosphate + Orthophosphate (R12241, EC 2.3.1.275). Catalysed by acyl phosphate:glycerol-3-phosphate acyltransferase: Ga0123462_2251.
- D-Glycerate => 3-Phospho-D-glycerate. ATP + D-Glycerate <=> ADP + 3-Phospho-D-glycerate (R01514, EC 2.7.1.31). Catalysed by D-glycerate 3-kinase: Ga0123462_1092.
- Acyl-[acyl-carrier protein] => Acyl phosphate. Acyl-[acyl-carrier protein] + Orthophosphate <=> Acyl phosphate + Acyl-carrier protein (R12240, EC 2.3.1.274). Catalysed by phosphate acyltransferase: Ga0123462_1464.

[Compounds on the reference map, across all species]
UDP-glucose; Acyl-CoA; sn-Glycerol 3-phosphate; D-Glucose 1-phosphate; Glycerone phosphate; Glycerol; Fatty acid; Acyl-[acyl-carrier protein]; Glycerone; 3-Phospho-D-glycerate; D-Glycerate; Phosphatidate; Triacylglycerol; D-Glyceraldehyde; 2-Phospho-D-glycerate; 1,2-Diacyl-sn-glycerol; 1-Acyl-sn-glycerol 3-phosphate; 3-Hydroxypropanal; 1-Acylglycerol; Acyl phosphate; Propane-1,3-diol; 1,2-Diacyl-3-beta-D-galactosyl-sn-glycerol; 3-D-Glucosyl-1,2-diacylglycerol; 2-Acyl-3-O-(beta-D-galactosyl)-sn-glycerol; 1,2-Diacyl-3-[3-(alpha-D-N-acetylneuraminyl)-beta-D-galactosyl]-sn-glycerol; 3-beta-D-Galactosyl-sn-glycerol; Digalactosyl-diacylglycerol; Acyl1-monogalactosyl-diacylglycerol; Diglucosyldiacylglycerol; Glycerophosphoglycoglycerolipid; Lipoteichoic acid; 1,2-Diacyl-3-alpha-D-glucosyl-sn-glycerol; alpha-Kojibiosyldiacylglycerol; UDP-6-sulfoquinovose; Sulfoquinovosyldiacylglycerol; Glycerophosphoglycoglycerolipid; Lipoteichoic acid; 1,2-Diacyl-3-O-[beta-D-galactosyl-(1->6)-beta-D-galactosyl]-sn-glycerol

The pathway described above: Glycerolipid metabolism - Mariprofundus ferrinatatus
KEGG pathway mfn00561
Class: Metabolism > Lipid metabolism

[Related pathways]
- Glycolysis / Gluconeogenesis; Fatty acid degradation; Glycerophospholipid metabolism
